Inorganic nutrients metabolism

Organism: Triticum turgidum
Source: Plant Reactome R-TTU-5368291; GO: metabolic process (GO:0008152)

Inferred computationally, by protein orthology, from the curated rice pathway; names of forms and residue numbers follow that pathway's proteins.

Parent pathway: Metabolism and regulation
Child pathways:
- Ammonia assimilation cycle
- Cyanate degradation
- Nitrate assimilation
- Sulfate activation for sulfonation
- Thiosulfate disproportionation III (rhodanese)
- Response to iron deficiency

Genes (sub-pathways included) (80): TRITD0Uv1G009920, TRITD0Uv1G118690, TRITD1Av1G230470, TRITD1Bv1G228770, TRITD2Av1G010910, TRITD2Av1G024300, TRITD2Av1G036960, TRITD2Av1G077070, TRITD2Av1G179390, TRITD2Av1G230510, TRITD2Av1G270980, TRITD2Bv1G010400, TRITD2Bv1G014030, TRITD2Bv1G031580, TRITD2Bv1G047890, TRITD2Bv1G085560, TRITD2Bv1G147940, TRITD2Bv1G192790, TRITD2Bv1G234170, TRITD3Av1G152570, TRITD3Av1G177110, TRITD3Bv1G018790, TRITD3Bv1G109120, TRITD3Bv1G135020, TRITD3Bv1G157650, TRITD4Av1G002060, TRITD4Av1G062150, TRITD4Av1G146860, TRITD4Av1G192600, TRITD4Av1G201030, TRITD4Av1G201040, TRITD4Av1G230890, TRITD4Av1G234120, TRITD4Av1G234200, TRITD4Av1G239870, TRITD4Bv1G013920, TRITD4Bv1G057560, TRITD4Bv1G115850, TRITD4Bv1G140090, TRITD4Bv1G172810, TRITD4Bv1G186380, TRITD5Av1G106600, TRITD5Av1G150860, TRITD5Av1G202070, TRITD5Av1G240360, TRITD5Av1G256430, TRITD5Av1G256480, TRITD5Bv1G086820, TRITD5Bv1G140310, TRITD5Bv1G197140, TRITD6Av1G002900, TRITD6Av1G025140, TRITD6Av1G048650, TRITD6Av1G065360, TRITD6Av1G065420, TRITD6Av1G071460, TRITD6Av1G154580, TRITD6Av1G196930, TRITD6Av1G218680, TRITD6Bv1G004340, TRITD6Bv1G061070, TRITD6Bv1G061080, TRITD6Bv1G070030, TRITD6Bv1G070630, TRITD6Bv1G076100, TRITD6Bv1G140520, TRITD6Bv1G190790, TRITD6Bv1G217480, TRITD7Av1G026260, TRITD7Av1G026450, TRITD7Av1G026490, TRITD7Av1G173770, TRITD7Av1G242290, TRITD7Av1G242340, TRITD7Av1G242350, TRITD7Av1G260760, TRITD7Bv1G130650, TRITD7Bv1G191070, TRITD7Bv1G191110, TRITD7Bv1G210410